Organism: Carpinus fangiana
Source: MapMan bin assignment (PLAZA 5.0)

Ion-chelate reductase (9):
Cfa003891, Cfa003892, Cfa004410, Cfa004411, Cfa004735, Cfa005110, Cfa005551, Cfa016280, Cfa019207

MapMan bin: Nutrient uptake > metal homeostasis > reduction-based strategy uptake
Identifier: 25.4.1
Parent bin: Nutrient uptake > metal homeostasis
Child terms with annotated genes: Nutrient uptake > metal homeostasis > reduction-based strategy uptake > metal ion-chelate reductase (FRO) (9)
